One subsystem of EMBL GEMs Cystobacter fuscus DSM 2262, a genome-scale metabolic model of Cystobacter fuscus DSM 2262: 6 reactions and 7 genes.
The model file names no subsystems; reactions are grouped by the subsystem or pathway that their identifiers have in BiGG, VMH, KEGG or MetaCyc, so a group may be only a fragment of its pathway.

1. Malate synthase, EC 2.3.3.9
   Acetyl-CoA + Glyoxylate + H2O -> Coenzyme A + H+ + L-Malate  (cytosol)
   Genes: WP_002620844.1

2. Malic enzyme (NADP), EC 1.1.1.40
   L-Malate + Nicotinamide adenine dinucleotide phosphate -> CO2 + Nicotinamide adenine dinucleotide phosphate - reduced + Pyruvate  (cytosol)
   Genes: WP_043434658.1

3. Inorganic diphosphatase, EC 3.6.1.1
   H2O + Diphosphate -> H+ + 2 Phosphate  (cytosol)
   Genes: WP_002622830.1 or WP_002626879.1 or WP_002630402.1

4. Inorganic triphosphatase, EC 3.6.1.25
   H2O + Inorganic triphosphate -> H+ + Phosphate + Diphosphate  (cytosol)
   Genes: WP_002622830.1 or WP_002630402.1

5. Phosphoenolpyruvate carboxylase, EC 4.1.1.31
   CO2 + H2O + Phosphoenolpyruvate -> H+ + Oxaloacetate + Phosphate  (cytosol)
   Genes: WP_002630297.1

6. Phosphoenolpyruvate carboxykinase, EC 4.1.1.49
   ATP + Oxaloacetate -> ADP + CO2 + Phosphoenolpyruvate  (cytosol)
   Genes: WP_002622130.1

Subsystem: Anaplerotic Reactions